MapMan bin: Lipid metabolism > lipid degradation
Species: Schrenkiella parvula
Database: MapMan bin assignment (PLAZA 5.0)
Identifier: 5.7
Parent bin: Lipid metabolism
Child terms with annotated genes: Lipid metabolism > lipid degradation > triacylglycerol lipase activities (20); Lipid metabolism > lipid degradation > phospholipase activities (45); Lipid metabolism > lipid degradation > fatty acid degradation (35); Lipid metabolism > lipid degradation > glycerol metabolism (6); Lipid metabolism > lipid degradation > sphingolipid degradation (10)

Lipid metabolism > lipid degradation > triacylglycerol lipase activities (20):
Sp1g09780, Sp1g28730, Sp1g34020, Sp2g07680, Sp2g29630, Sp3g12650, Sp3g28470, Sp4g21710, Sp4g21720, Sp4g21730, Sp4g29570, Sp5g00660, Sp5g05430, Sp5g07250, Sp5g07260, Sp5g32580, Sp6g28020, Sp6g29840, Sp6g38720, SpUn0049_0040

Lipid metabolism > lipid degradation > phospholipase activities (45):
- Sp4g21550
- Sp1g05540
- Sp4g24830
- Sp2g22170
- Sp7g15480
- Sp4g26900
- Sp3g14080
- Sp1g26210
- Sp1g01650
- Sp4g13580
- Sp6g05620
- Sp4g08610
- Sp3g24920
- Sp1g27280
- Sp1g00400
- Sp1g39130
- Sp1g31880
- Sp4g24840
- Sp3g02520
- Sp5g01710
- Sp4g14090
- Sp5g00330
- Sp3g04520
- Sp7g34700
- Sp3g33030
- Sp1g38110
- Sp7g34710
- Sp5g13360
- Sp1g40860
- Sp7g27610
- Sp3g15040
- Sp7g17260
- Sp4g07910
- Sp4g13100
- SpUn0018_0120
- Sp5g07470
- Sp1g04600
- Sp1g05990
- Sp5g00910
- Sp1g05060
- Sp7g27340
- Sp2g02690
- Sp3g02510
- Sp6g00330
- Sp7g33580

Lipid metabolism > lipid degradation > fatty acid degradation (35):
- Sp3g05820
- Sp2g08090
- Sp5g31280
- Sp1g30110
- Sp7g33610
- Sp6g33720
- Sp6g38870
- Sp7g24930
- Sp1g05100
- Sp5g04110
- Sp4g15450
- Sp5g04100
- Sp3g05780
- Sp7g12510
- Sp3g10955
- Sp5g23330
- Sp3g00640
- Sp7g12520
- Sp7g12500
- Sp4g24910
- Sp3g04900
- Sp5g10430
- Sp5g20440
- Sp3g10960
- Sp3g19730
- Sp2g20760
- Sp3g24150
- Sp4g01770
- Sp5g04090
- Sp2g28190
- Sp1g03560
- Sp7g26950
- Sp5g28860
- Sp3g15150
- Sp2g19270

Lipid metabolism > lipid degradation > glycerol metabolism (6):
Sp3g06630, Sp3g08640, Sp4g23820, Sp5g35360, Sp6g19150, Sp7g23870

Lipid metabolism > lipid degradation > sphingolipid degradation (10):
- Sp4g20330
- Sp1g29070
- Sp2g11080
- Sp1g06130
- Sp3g21260
- Sp7g20450
- Sp1g24170
- Sp7g19650
- Sp7g19660
- Sp6g11440
